One subsystem of AGORA2 Enhydrobacter aerosaccus ATCC 27094, a genome-scale metabolic model of Enhydrobacter aerosaccus ATCC 27094, version 2.01: 14 reactions and 17 genes.

- cytosine + H2O + H+ => Ammonium + uracil in the cytosol. Cytosine Deaminase (EC 3.5.4.1), encoded by Enhydrobacter_aerosaccus_ATCC_27094__.RAST.CDS.585 or Enhydrobacter_aerosaccus_ATCC_27094__.RAST.CDS.3036. Rhea 20608; KEGG R00974; MetaNetX MNXR96927.
- 5,6-dihydrouracil + NADP+ <=> H+ + NADPH + uracil in the cytosol. Dihydrouracil Dehydrogenase (NADP) (EC 1.3.1.2), encoded by Enhydrobacter_aerosaccus_ATCC_27094__.RAST.CDS.2171. Rhea 18096; KEGG R00978; MetaNetX MNXR97814.
- Cytidine + H2O + H+ => Ammonium + Uridine in the cytosol. Cytidine Deaminase (EC 3.5.4.5), encoded by Enhydrobacter_aerosaccus_ATCC_27094__.RAST.CDS.2720. Rhea 16072; KEGG R01878; MetaNetX MNXR97039.
- Deoxycytidine + H2O + H+ => Deoxyuridine + Ammonium in the cytosol. Deoxycytidine Deaminase (EC 3.5.4.5), encoded by Enhydrobacter_aerosaccus_ATCC_27094__.RAST.CDS.2720. Rhea 13436; KEGG R02485; MetaNetX MNXR97207.
- 5,6-dihydrouracil + H2O => N-carbamoyl-beta-alaninate + H+ in the cytosol. Dihydropyrimidinase (5, 6-Dihydrouracil) (EC 3.5.2.2), encoded by Enhydrobacter_aerosaccus_ATCC_27094__.RAST.CDS.5133 or Enhydrobacter_aerosaccus_ATCC_27094__.RAST.CDS.2725 or Enhydrobacter_aerosaccus_ATCC_27094__.RAST.CDS.2177. Rhea 16124; KEGG R02269; MetaNetX MNXR97432.
- N-carbamoyl-beta-alaninate + H2O + 2 H+ => beta-alanine + CO2 + Ammonium in the cytosol. B-Ureidopropionase (EC 3.5.1.6), encoded by Enhydrobacter_aerosaccus_ATCC_27094__.RAST.CDS.4046 or Enhydrobacter_aerosaccus_ATCC_27094__.RAST.CDS.6187 or Enhydrobacter_aerosaccus_ATCC_27094__.RAST.CDS.2172 or Enhydrobacter_aerosaccus_ATCC_27094__.RAST.CDS.3494 or Enhydrobacter_aerosaccus_ATCC_27094__.RAST.CDS.817. KEGG R00905; MetaNetX MNXR96347.
- 5,6-dihydrothymine + H2O => 3-Ureidoisobutyrate + H+ in the cytosol. Dihydropyrimidinase (Dihydrothymine) (EC 3.5.2.2), encoded by Enhydrobacter_aerosaccus_ATCC_27094__.RAST.CDS.5133 or Enhydrobacter_aerosaccus_ATCC_27094__.RAST.CDS.2177 or Enhydrobacter_aerosaccus_ATCC_27094__.RAST.CDS.2725. MetaNetX MNXR97433.
- 3-Ureidoisobutyrate + H2O + 2 H+ => D-3-Amino-isobutanoate + CO2 + Ammonium in the cytosol. Beta-Ureidopropionase (D-3-Amino-Isobutanoate Forming), encoded by Enhydrobacter_aerosaccus_ATCC_27094__.RAST.CDS.817 or Enhydrobacter_aerosaccus_ATCC_27094__.RAST.CDS.3494 or Enhydrobacter_aerosaccus_ATCC_27094__.RAST.CDS.2172 or Enhydrobacter_aerosaccus_ATCC_27094__.RAST.CDS.6187 or Enhydrobacter_aerosaccus_ATCC_27094__.RAST.CDS.4046. MetaNetX MNXR96346.
- 5,6-dihydrothymine + NADP+ <=> H+ + NADPH + Thymine in the cytosol. Dihydrothymin Dehydrogenase (NADP) (EC 1.3.1.2), encoded by Enhydrobacter_aerosaccus_ATCC_27094__.RAST.CDS.2171. MetaNetX MNXR97815.
- phosphate + Thymidine <=> 2-Deoxy-D-ribose 1-phosphate + Thymine in the cytosol. Thymidine Phosphorylase (EC 2.4.2.2, 2.4.2.4), encoded by Enhydrobacter_aerosaccus_ATCC_27094__.RAST.CDS.446 or Enhydrobacter_aerosaccus_ATCC_27094__.RAST.CDS.2718. KEGG R01570; MetaNetX MNXR104887.
- dUTP + H2O => dUMP + H+ + Diphosphate in the cytosol. DUTP Diphosphatase (EC 3.6.1.-, 3.6.1.23, 3.6.1.9), encoded by Enhydrobacter_aerosaccus_ATCC_27094__.RAST.CDS.3078. Rhea 10251; KEGG R02100; MetaNetX MNXR97822.
- dUMP + H2O => Deoxyuridine + phosphate in the cytosol. 5-Nucleotidase (dUMP) (EC 3.1.3.5, 3.1.3.89), encoded by Enhydrobacter_aerosaccus_ATCC_27094__.RAST.CDS.6147. Rhea 29358; KEGG R02102; MetaNetX MNXR102028.
- 5-Methylcytosine + H2O + H+ => Ammonium + Thymine in the cytosol. 5-Methylcytosine aminohydrolase (EC 3.5.4.1), encoded by Enhydrobacter_aerosaccus_ATCC_27094__.RAST.CDS.3036 or Enhydrobacter_aerosaccus_ATCC_27094__.RAST.CDS.585. MetaNetX MNXR83288.
- H2O + P1,P4-Bis(5-uridyl) tetraphosphate; UppppU <=> 2 H+ + UMP + UTP in the cytosol. P1,P4-Bis(5-nucleosyl)-tetraphosphate nucleotidohydrolase (EC 3.6.1.17), encoded by Enhydrobacter_aerosaccus_ATCC_27094__.RAST.CDS.6532. MetaNetX MNXR73713.

Subsystem: Pyrimidine catabolism